Selenocompound metabolism - Hyalella azteca
KEGG pathway hazt00450
Organism: Hyalella azteca (Eukaryotes > Animals > other Arthropods > Crustaceans)
Projected from a reference pathway through KEGG orthologs, so not all of it need apply to this organism.
Class: Metabolism > Metabolism of other amino acids

Reactions
  Hydrogen selenide => Selenophosphoric acid. ATP + Hydrogen selenide + H2O <=> AMP + Selenophosphoric acid + Orthophosphate (R03595, EC 2.7.9.3). Catalysed by selenide, water dikinase: Sps1 (108679398).
  O-Phosphoseryl-tRNA(Sec) + Selenophosphoric acid => L-Selenocysteinyl-tRNA(Sec). O-Phosphoseryl-tRNA(Sec) + Selenophosphoric acid + H2O <=> L-Selenocysteinyl-tRNA(Sec) + 2 Orthophosphate (R08224, EC 2.9.1.2). Catalysed by O-phospho-L-seryl-tRNASec:L-selenocysteinyl-tRNA synthase: 108674145.
  Selenate => Adenylyl selenate. ATP + Selenate <=> Diphosphate + Adenylyl selenate (R04929, EC 2.7.7.4). Catalysed by 3'-phosphoadenosine 5'-phosphosulfate synthase: Papss (108679356).
  Se-Methyl-L-selenocysteine => Methaneselenol. Se-Methyl-L-selenocysteine + H2O <=> Pyruvate + Ammonia + Methaneselenol (R09366, EC 4.4.1.1, 4.4.1.13). Catalysed by kynurenine---oxoglutarate transaminase / cysteine-S-conjugate beta-lyase / glutamine---phenylpyruvate transaminase: 108670770, 108670781; cystathionine gamma-lyase: 108668617, 108668619.
  Se-Methyl-L-selenocysteine => Methylselenopyruvate. Se-Methyl-L-selenocysteine + 4-Methylthio-2-oxobutanoic acid <=> Methylselenopyruvate + L-Methionine (R09373, EC 2.6.1.-). Catalysed by kynurenine---oxoglutarate transaminase / cysteine-S-conjugate beta-lyase / glutamine---phenylpyruvate transaminase: 108670770, 108670781.
  L-Selenocystathionine => Selenohomocysteine. L-Selenocystathionine + H2O <=> Selenohomocysteine + Ammonia + Pyruvate (R04941, EC 4.4.1.13). Catalysed by kynurenine---oxoglutarate transaminase / cysteine-S-conjugate beta-lyase / glutamine---phenylpyruvate transaminase: 108670770, 108670781.
  Selenohomocysteine => L-Selenomethionine. Selenohomocysteine + 5-Methyltetrahydropteroyltri-L-glutamate <=> L-Selenomethionine + Tetrahydropteroyltri-L-glutamate (R09365, EC 2.1.1.13). Catalysed by 5-methyltetrahydrofolate--homocysteine methyltransferase: 108671758.
  L-Selenomethionine => Methaneselenol. L-Selenomethionine + H2O <=> Methaneselenol + Ammonia + 2-Oxobutanoate (R04770, EC 4.4.1.1). Catalysed by cystathionine gamma-lyase: 108668617, 108668619.
  L-Selenomethionine => Selenomethionyl-tRNA(Met). ATP + L-Selenomethionine + tRNA(Met) <=> AMP + Diphosphate + Selenomethionyl-tRNA(Met) (R04773, EC 6.1.1.10). Catalysed by methionyl-tRNA synthetase: MetRS (108670865), MetRS-m (108674268).
  Selenite => Hydrogen selenide. Hydrogen selenide + 3 NADP+ + 3 H2O <=> Selenite + 3 NADPH + 5 H+ (R03596, EC 1.8.1.9). Catalysed by thioredoxin reductase (NADPH): Trxr1 (108665579).
  L-Seryl-tRNA(Sec) => O-Phosphoseryl-tRNA(Sec). L-Seryl-tRNA(Sec) + ATP <=> O-Phosphoseryl-tRNA(Sec) + ADP (R08223, EC 2.7.1.164). Catalysed by O-phosphoseryl-tRNA(Sec) kinase: Pstk (108679572).
  Methylselenic acid => Methaneselenol. 2 NADPH + 2 H+ + Methylselenic acid <=> 2 NADP+ + 2 H2O + Methaneselenol (R09372, EC 1.8.1.9). Catalysed by thioredoxin reductase (NADPH): Trxr1.
